Lysine biosynthesis VI

Organism: Eragrostis curvula
Source: Plant Reactome R-ECU-1119419; GO: obsolete L-lysine biosynthetic process via diaminopimelate (GO:0009089)

Inferred computationally, by protein orthology, from the curated rice pathway; names of forms and residue numbers follow that pathway's proteins.

Part of: Amino acid biosynthesis

Steps (the source gives no order; links and order are inferred where one step's product is used by another):

(1) aspartate kinase plastidic
Inputs: L-Asp + ATP
Outputs: 4-Phospho-L-aspartate + ADP
Takes place in: plastid stroma
Enzyme or catalyst: aspartate kinase, aspartate kinase activity (EC 2.7.2.4)
Where:
  L-Asp = L-aspartate(1-)
  4-Phospho-L-aspartate = 4-phospho-L-aspartic acid
  aspartate kinase = any of EJB05_03610, Homologues of aspartokinase (LOC_OS07G20544.1), EJB05_16448, Homologues of bifunctional aspartokinase/homoserine dehydrogenase (LOC_OS08G25390.1), EJB05_44763
  Homologues of aspartokinase (LOC_OS07G20544.1) = any of EJB05_29936, EJB05_57113
  Homologues of bifunctional aspartokinase/homoserine dehydrogenase (LOC_OS08G25390.1) = any of EJB05_49736, EJB05_55377
Next: step 2

(2) aspartate-semialdehyde dehydrogenase plastidic
Inputs: 4-Phospho-L-aspartate + NADPH + H+
Outputs: L-Aspartate 4-semialdehyde + NADP+ + Pi
Takes place in: plastid stroma
Enzyme or catalyst: Homologues of semialdehyde dehydrogenase (LOC_OS03G55280.1), aspartate-semialdehyde dehydrogenase (NADP+) activity (EC 1.2.1.11)
Where:
  L-Aspartate 4-semialdehyde = L-aspartic 4-semialdehyde
  Homologues of semialdehyde dehydrogenase (LOC_OS03G55280.1) = any of EJB05_04387, EJB05_04346
Follows, from another pathway: aspartate kinase (in Homoserine biosynthesis)
Next: step 3

(3) dihydrodipicolinate synthase plastidic
Inputs: L-Aspartate 4-semialdehyde + PYR
Outputs: 2,3-Dihydrodipicolinate + 2 H2O
Takes place in: plastid stroma
Enzyme or catalyst: Homologues of dihydrodipicolinate synthase (LOC_OS04G18200.1), amine-lyase activity (EC 4.3.3)
Where:
  PYR = pyruvate
  2,3-Dihydrodipicolinate = (S)-2,3-dihydrodipicolinic acid
  Homologues of dihydrodipicolinate synthase (LOC_OS04G18200.1) = any of EJB05_16750, EJB05_42452, EJB05_51337
Next: step 4

(4) dihydrodipicolinate reductase plastidic
Inputs: 2,3-Dihydrodipicolinate + H+ + NAD(P)H
Outputs: L-2,3,4,5-Tetrahydrodipicolinate + NAD(P)+
Takes place in: plastid stroma
Enzyme or catalyst: dihydrodipicolinate reductase, 4-hydroxy-tetrahydrodipicolinate reductase activity (EC 1.17.1.8)
Where:
  NAD(P)H = any of NADH, NADPH
  L-2,3,4,5-Tetrahydrodipicolinate = (S)-2,3,4,5-tetrahydrodipicolinate(2-)
  NAD(P)+ = any of NAD+, NADP+
  dihydrodipicolinate reductase = any of Homologues of dihydrodipicolinate reductase (LOC_OS02G24020.1), EJB05_08247, EJB05_07366
  Homologues of dihydrodipicolinate reductase (LOC_OS02G24020.1) = any of EJB05_55428, EJB05_21797
Follows, from another pathway: dihydrodipicolinate synthase (in Lysine biosynthesis I)
Next: step 5

(5) diaminopimelate aminotransferase plastidic
Inputs: L-2,3,4,5-Tetrahydrodipicolinate + L-Glu + H2O
Outputs: LL-2,6-Diaminopimelate + 2OG
Takes place in: plastid stroma
Enzyme or catalyst: diaminopimelate aminotransferase, transaminase activity (EC 2.6.1)
Where:
  L-Glu = L-glutamate(1-)
  LL-2,6-Diaminopimelate = LL-2,6-diaminopimelic acid
  2OG = 2-oxoglutarate(2-)
  diaminopimelate aminotransferase = any of EJB05_07705, EJB05_06977
Follows, from another pathway: dihydrodipicolinate reductase (in Lysine biosynthesis I)

(6) diaminopimelate decarboxylase plastidic
Inputs: H+ + meso-diaminopimelate
Outputs: CO2 + L-Lys
Takes place in: plastid stroma
Enzyme or catalyst: EJB05_21819, diaminopimelate decarboxylase activity (EC 4.1.1.20)
Where:
  meso-diaminopimelate = meso-2,6-diaminopimelic acid
  L-Lys = L-lysinium(1+)

Participating genes (19): EJB05_03610, EJB05_04346, EJB05_04387, EJB05_06977, EJB05_07366, EJB05_07705, EJB05_08247, EJB05_16448, EJB05_16750, EJB05_21797, EJB05_21819, EJB05_29936, EJB05_42452, EJB05_44763, EJB05_49736, EJB05_51337, EJB05_55377, EJB05_55428, EJB05_57113